A KEGG organism pathway
Organism: Suncus etruscus (white-toothed pygmy shrew) (Eukaryotes > Animals > Mammals > Eulipotyphla)
Derived from the reference map by orthology, which does not show that the pathway is active here.

[Genes]
DNTT (126033413): DNA nucleotidylexotransferase [K00977; EC 2.7.7.31]
CD38 (126032312): ADP-ribosyl cyclase/cyclic ADP-ribose hydrolase 1 [K01242; EC 3.2.2.6, 2.4.99.20]
MME (126011464): neprilysin [K01389; EC 3.4.24.11]
TNF (125996221): tumor necrosis factor [K03156]
126004299: complement decay-accelerating factor-like [K04006]
CD59 (126018013): CD59 glycoprotein [K04008]
CR2 (126004300): complement receptor type 2 [K04012]
IL1A (126023995): interleukin-1 alpha [K04383]
IL1R1 (126024218): interleukin-1 receptor type 1 [K04386]
IL1R2 (126024495): interleukin-1 receptor type 2 [K04387]
CD14 (126028335): monocyte differentiation antigen CD14 [K04391]
IL1B (126024019): interleukin-1 beta [K04519]
IL6R (126020133): interleukin-6 receptor subunit alpha [K05055]
IL11RA (126009200): interleukin-11 receptor subunit alpha [K05056]
CSF3R (126011721): granulocyte colony-stimulating factor receptor [K05061]
126000645: granulocyte-macrophage colony-stimulating factor receptor subunit alpha-like [K05066]
IL4R (126029520): interleukin-4 receptor subunit alpha [K05071]
IL7R (126000061): interleukin-7 receptor subunit alpha [K05072]
IL9R (126001099): interleukin-9 receptor [K05073]
EPOR (126030358): erythropoietin receptor [K05079]
CSF1R (126006483): macrophage colony-stimulating factor 1 receptor [K05090; EC 2.7.10.1]
KIT (126032299): mast/stem cell growth factor receptor Kit [K05091; EC 2.7.10.1]
FLT3 (126015636): receptor-type tyrosine-protein kinase FLT3 [K05092; EC 2.7.10.1]
CSF3 (125999051): granulocyte colony-stimulating factor [K05423]
IL5 (126027793): interleukin-5 [K05428]
IL4 (126028368): interleukin-4 [K05430]
IL7 (126020552): interleukin-7 [K05431]
EPO (126029950): erythropoietin [K05437]
CSF1 (125997278): macrophage colony-stimulating factor 1 isoform X1 [K05453]
FLT3LG (126028621): fms-related tyrosine kinase 3 ligand [K05454]
KITLG (126022954): kit ligand [K05461]
CD44 (126017620): CD44 antigen [K06256]
126022453: platelet glycoprotein 4 [K06259]
126022459: platelet glycoprotein 4-like [K06259]
GP5 (126011857): platelet glycoprotein V [K06260]
GP1BA (126026706): platelet glycoprotein Ib alpha chain [K06261]
GP1BB (125995107): platelet glycoprotein Ib beta chain [K06262]
GP9 (125997912): platelet glycoprotein IX [K06263]
CD1D (126020123): antigen-presenting glycoprotein CD1d [K06448]
126015814: T-cell surface glycoprotein CD3 delta chain [K06450]
126015614: T-cell surface glycoprotein CD3 epsilon chain [K06451]
126015813: T-cell surface glycoprotein CD3 gamma chain [K06452]
CD4 (126006959): T-cell surface glycoprotein CD4 [K06454]
CD5 (126017851): T-cell surface glycoprotein CD5 [K06455]
CD8A (126024177): T-cell surface glycoprotein CD8 alpha chain [K06458]
CD8B (126024178): T-cell surface glycoprotein CD8 beta chain [K06459]
CD9 (126006631): CD9 antigen [K06460]
ITGAM (126030989): integrin alpha-M [K06461]
CD19 (126029897): B-lymphocyte antigen CD19 [K06465]
MS4A1 (126018759): B-lymphocyte antigen CD20 [K06466]
CD22 (126027589): B-cell receptor CD22 [K06467]
FCER2 (126031178): low affinity immunoglobulin epsilon Fc receptor [K06468]
CD34 (126004303): hematopoietic progenitor cell antigen CD34 [K06474]
CD37 (126027228): leukocyte antigen CD37 [K06475]
ITGA2B (126020216): LOW QUALITY PROTEIN: integrin alpha-IIb [K06476]
ITGA1 (126000963): LOW QUALITY PROTEIN: integrin alpha-1 [K06480]
ITGA2 (126001843): integrin alpha-2 [K06481]
ITGA3 (126016471): integrin alpha-3 [K06482]
ITGA4 (126008620): integrin alpha-4 [K06483]
ITGA5 (126022672): integrin alpha-5 [K06484]
ITGA6 (126009161): integrin alpha-6 [K06485]
ITGB3 (126020271): integrin beta-3 [K06493]
FCGR1A (126011869): high affinity immunoglobulin gamma Fc receptor I [K06498]
TFRC (126010840): transferrin receptor protein 1 [K06503]
125995697: DLA class II histocompatibility antigen, DR-1 beta chain-like isoform X1 [K06752]
125995698: mamu class II histocompatibility antigen, DR alpha chain [K06752]
125995700: DLA class II histocompatibility antigen, DR-1 beta chain-like [K06752]
125995701: DLA class II histocompatibility antigen, DR-1 beta chain-like [K06752]
125995706: HLA class II histocompatibility antigen, DR beta 3 chain-like [K06752]
125995802: DLA class II histocompatibility antigen, DR-1 beta chain-like [K06752]
125995804: DLA class II histocompatibility antigen, DR-1 beta chain-like [K06752]
125995805: LOW QUALITY PROTEIN: H-2 class II histocompatibility antigen, E-S beta chain-like [K06752]
125995808: LOW QUALITY PROTEIN: boLa class II histocompatibility antigen, DQB*0101 beta chain-like [K06752]
125995810: HLA class II histocompatibility antigen, DM beta chain [K06752]
125995811: HLA class II histocompatibility antigen, DM alpha chain [K06752]
125995812: HLA class II histocompatibility antigen, DP alpha 1 chain-like [K06752]
125995813: HLA class II histocompatibility antigen, DP beta 1 chain-like [K06752]
THPO (126012076): thrombopoietin isoform X1 [K06854]
126015875: immunoglobulin alpha-2 heavy chain-like [K06856]
ANPEP (126022928): aminopeptidase N [K11140; EC 3.4.11.2]

The pathway described above: Hematopoietic cell lineage - Suncus etruscus (white-toothed pygmy shrew)
KEGG pathway setr04640
Class: Organismal Systems > Immune system
